Organism: Gillisia hiemivivida. Proteins placed by automatic annotation (unreviewed entries).

Sub-pathway: L-serine from 3-phospho-D-glycerate
Step 1 of 3: phosphoglycerate dehydrogenase (EC 1.1.1.95); 2-oxoglutarate reductase (EC 1.1.1.399). Genes: serA (ES724_06900, A0A5C6ZYC3)
  (2R)-3-phosphoglycerate + NAD(+) = 3-phosphooxypyruvate + NADH + H(+) [RHEA:12641]
  (R)-2-hydroxyglutarate + NAD(+) = 2-oxoglutarate + NADH + H(+) [RHEA:49612]
Step 2 of 3: phosphoserine transaminase (EC 2.6.1.52). Genes: serC (ES724_03180, A0A5C6ZYJ8)
  O-phospho-L-serine + 2-oxoglutarate = 3-phosphooxypyruvate + L-glutamate [RHEA:14329]
  4-(phosphooxy)-L-threonine + 2-oxoglutarate = (R)-3-hydroxy-2-oxo-4-phosphooxybutanoate + L-glutamate [RHEA:16573]

Pathway: L-serine biosynthesis (amino-acid biosynthesis) in Gillisia hiemivivida.
